Target: Rnf121
Organism: Rattus norvegicus (translated from human by orthology)
Identifier: A0A8I6ASE7

Regulation collected from pathway and interaction resources:
- A0A0G2JSI8 regulates transcription of Rnf121 [HTRIdb; PMID 20610535]
- Foxp3 regulates transcription of Rnf121 [HTRIdb; PMID 20554955]